Organism: [Clostridium] fimetarium. Proteins placed by automatic annotation (unreviewed entries).

Sub-pathway: FAD from FMN
Step 1 of 1: FAD synthase (EC 2.7.7.2); riboflavin kinase (EC 2.7.1.26). Genes: SAMN05421659_102359 (A0A1I0N3L5)
  FMN + ATP + H(+) = FAD + diphosphate [RHEA:17237]
  riboflavin + ATP = FMN + ADP + H(+) [RHEA:14357]

Pathway: FAD biosynthesis (cofactor biosynthesis) in [Clostridium] fimetarium.
